Carbohydrate-active enzymes of one genome, by CAZy family (locus or protein name [GenBank protein]).
Glycoside Hydrolases (GH) in 7 proteins; GlycosylTransferases (GT) in 8 proteins; Carbohydrate-Binding Modules (CBM) in 3 proteins

GH3 (2): AB1P05_03105 [XDA31364.1]; AB1P05_00010 [XDA30797.1]
GH23 (1): AB1P05_01285 [XDA31592.1]
GH63 (1): AB1P05_01870 [XDA31145.1]
GH77 (1): AB1P05_00805 (MalQ) [XDA30946.1]
GH170 (1): AB1P05_06440 [XDA32027.1]
GHnc (1): AB1P05_02625 [XDA31280.1]
GT2 (2): AB1P05_00945 [XDA30972.1]; AB1P05_02845 [XDA31320.1]
GT4 (1): AB1P05_02245 [XDA31211.1]
GT28 (1): AB1P05_03860 (MurG) [XDA31500.1]
GT51 (1): AB1P05_03685 [XDA31469.1]
GT119 (2): AB1P05_01500 (FtsW) [XDA31593.1]; AB1P05_03620 (RodA) [XDA31458.1]
GTnc (1): AB1P05_03345 [XDA31409.1]
CBM50 (1): AB1P05_03835 [XDA31495.1]
CBM50+CBM50 (1): AB1P05_01300 [XDA31035.1]
CBM50+CBM50+CBM50+CBM50+CBM50 (1): AB1P05_03135 [XDA31369.1]

The entry described above is Borreliella burgdorferi Bb16-183.